Csa09g082580 targets
Camelina sativa, PlantRegMap

Method: promoter motif matches that lie in conserved elements or pass the FunTFBS conservation filter

Targets with a functional binding site (FunTFBS) (77):
Csa14g027000, Csa18g034200, Csa11g100840, Csa10g016920, Csa07g039320, Csa19g008080, Csa16g042090, Csa01g018480, Csa02g072550, Csa02g014330, Csa11g055340, Csa09g080880, Csa08g017780, Csa03g060040, Csa16g045820, Csa03g001290, Csa12g025490, Csa17g043770, Csa19g014680, Csa14g003010, Csa06g018990, Csa11g037070, Csa20g012990, Csa06g025930, Csa09g045540,
Csa01g042460, Csa17g021450, Csa19g010960, Csa15g015180, Csa06g001440, Csa19g046130, Csa08g004350, Csa07g057660, Csa12g001800, Csa20g006680, Csa04g065070, Csa18g002160, Csa18g002150, Csa13g048490, Csa04g002640, Csa10g029920, Csa20g020490, Csa11g034200, Csa13g003000, Csa18g008310, Csa20g038470, Csa11g017880, Csa14g036040, Csa11g091710, Csa18g036810,
Csa20g020480, Csa11g091720, Csa11g103040, Csa15g056760, Csa04g037510, Csa19g039840, Csa08g056160, Csa08g059790, Csa20g003130, Csa10g016400, Csa09g009890, Csa12g020400, Csa06g048110, Csa01g006260, Csa15g006970, Csa08g059780, Csa15g006980, Csa17g028510, Csa19g008070, Csa02g059020, Csa18g014050, Csa12g022980, Csa01g018910, Csa04g043190, Csa02g059030,
Csa05g095550, Csa02g067050
